Organism: Ovis aries

Receptors in cell-cell communication lists:
CXCR4 (C-X-C chemokine receptor type 4 (Fragment)): listed by ConnectomeDB2025; inferred from the human pair; PMID 19064997, 23183167
FCRL4: listed by ConnectomeDB2025; inferred from the human pair; PMID 21982860

Ligand: TFF2